Organism: Homo sapiens
Evidence: text mining, prediction, high-throughput screens or automatic expansion of pathway diagrams; not curated as such by hand

Text-mined or predicted regulation:
Transcription factors without a cited paper, each regulates transcription of [this gene product]: CEBPA, CTCF, ESR1, FOS, FOXA1, GATA3, HNF4A, STAT1, TFAP2C [PAZAR, DoRothEA confidence D]; HOXB7 [ReMap, DoRothEA confidence D]

Target: H3-5
Identifier: Q6NXT2
Protein name: Histone H3.3C